# Lysine degradation - Dolichospermum flos-aquae
KEGG pathway dfs00310
Organism: Dolichospermum flos-aquae (Prokaryotes > Bacteria > Cyanobacteriota > Dolichospermum)
The steps and any description are KEGG's general ones. This genome's genes are matched to them by orthology.
Class: Metabolism > Amino acid metabolism

Reactions:
  5-Oxopentanoate <=> Glutarate. 5-Oxopentanoate + NAD+ + H2O <=> Glutarate + NADH + H+ (R02401, EC 1.2.1.20). Catalysed by succinate-semialdehyde dehydrogenase / glutarate-semialdehyde dehydrogenase: HGD76_12820.
  (S)-2-Hydroxyglutarate => 2-Oxoglutarate. (S)-2-Hydroxyglutarate + Quinone <=> 2-Oxoglutarate + Hydroquinone (R12217, EC 1.1.5.13). Catalysed by (S)-2-hydroxyglutarate dehydrogenase: lhgO (HGD76_19945).
  Enzyme N6-(dihydrolipoyl)lysine => Enzyme N6-(lipoyl)lysine. Enzyme N6-(dihydrolipoyl)lysine + NAD+ <=> Enzyme N6-(lipoyl)lysine + NADH + H+ (R07618, EC 1.8.1.4). Catalysed by dihydrolipoyl dehydrogenase: lpdA (HGD76_08140).
  4-Trimethylammoniobutanal => 4-Trimethylammoniobutanoate. 4-Trimethylammoniobutanal + NAD+ + H2O <=> 4-Trimethylammoniobutanoate + NADH + H+ (R03283, EC 1.2.1.3). Catalysed by aldehyde dehydrogenase (NAD+): HGD76_22405.

Compounds on the reference map, across all species:
Acetyl-CoA; 2-Oxoglutarate; Glycine; Succinate; L-Lysine; Thiamin diphosphate; Butanoyl-CoA; Acetoacetate; 2-Oxoadipate; Acetoacetyl-CoA; L-Pipecolate; 5-Aminopentanoate; N6-(L-1,3-Dicarboxypropyl)-L-lysine; (S)-2,3,4,5-Tetrahydropyridine-2-carboxylate; Carnitine; Glutarate; Glutaryl-CoA; D-Lysine; Crotonoyl-CoA; L-2-Aminoadipate; 5-Aminopentanamide; (R)-2-Hydroxyglutarate; (3S)-3,6-Diaminohexanoate; (S)-3-Hydroxybutanoyl-CoA; 4-Trimethylammoniobutanal; 4-Trimethylammoniobutanoate; (3S,5S)-3,5-Diaminohexanoate; Procollagen 5-hydroxy-L-lysine; (3S)-3-Hydroxy-N6,N6,N6-trimethyl-L-lysine; Cadaverine; Protein lysine; N6-Acetyl-L-lysine; 5-Acetamidopentanoate; (S)-2-Hydroxyglutarate; 6-Amino-2-oxohexanoate; 5-Oxopentanoate; 5-Phosphooxy-L-lysine; (S)-5-Amino-3-oxohexanoic acid; N6,N6,N6-Trimethyl-L-lysine; D-Lysopine; L-2-Aminoadipate 6-semialdehyde; Delta1-Piperideine-2-carboxylate; 5-(D-Galactosyloxy)-L-lysine-procollagen; (2R,5S)-2,5-Diaminohexanoate; L-3-Aminobutyryl-CoA; Protein N6-methyl-L-lysine; Protein N6,N6-dimethyl-L-lysine; Protein N6,N6,N6-trimethyl-L-lysine; 6-Acetamido-2-oxohexanoate; 2-Amino-5-oxohexanoate; [Dihydrolipoyllysine-residue succinyltransferase] S-glutaryldihydrolipoyllysine; 5-Aminopentanal; Enzyme N6-(lipoyl)lysine; Enzyme N6-(dihydrolipoyl)lysine; L-Hydroxylysine; 4-Carboxy-1-hydroxybutyryl-ThPP

Related pathways:
  Citrate cycle (TCA cycle); Lysine biosynthesis; Biotin metabolism
